Organism: Noviherbaspirillum sedimenti. Proteins placed by automatic annotation (unreviewed entries).

Other members. Genes: lspA (D3878_09405, A0A3A3G022)

Pathway: lipoprotein biosynthesis (signal peptide cleavage) (protein modification) in Noviherbaspirillum sedimenti.
